Bile acid biosynthesis in Acrocephalus arundinaceus

Class: Lipid metabolism. Proteins placed by automatic annotation (unreviewed entries).

Other members. Genes: Cyp7a1 (ACRARU_R02613, A0A7K7Q0Y6)
